EMBL GEMs Spiroplasma taiwanense CT 1: Cysteine Metabolism
Organism: Spiroplasma taiwanense CT 1
4 reactions and 2 genes.
The model file names no subsystems; reactions are grouped by the subsystem or pathway that their identifiers have in BiGG, VMH, KEGG or MetaCyc, so a group may be only a fragment of its pathway.

reaction | equation | compartment | EC | gene rule | PMID
AMPTASECG: Alanyl aminopeptidase (cys-gly) | Cys-Gly + H2O → L-Cysteine + Glycine | cytosol | 3.4.13.18 | WP_020834768.1 | -
BPNT: 3',5'-bisphosphate nucleotidase | H2O + Adenosine 3',5'-bisphosphate → AMP + Phosphate | cytosol | 3.1.3.7 | - | -
SADT2: Sulfate adenyltransferase | ATP + GTP + H2O + Sulfate → Adenosine 5'-phosphosulfate + GDP + Phosphate + Diphosphate | cytosol | 2.7.7.4 | WP_020834770.1 | -
ADSK: Adenylyl-sulfate kinase | Adenosine 5'-phosphosulfate + ATP → ADP + H+ + 3'-Phosphoadenylyl sulfate | cytosol | 2.7.1.25 | - | -